# Chromatin organisation > post-translational histone modification > histone phosphorylation

Organism: Punica granatum
Source: MapMan bin assignment (PLAZA 5.0)

Chromatin organisation > post-translational histone modification > histone phosphorylation > protein kinase (AURORA) (3):
PGR031G1971, PGR031G0566, PGR044G2493

Chromatin organisation > post-translational histone modification > histone phosphorylation > protein kinase (MLK) (4):
PGR142G1969 PGR102G1866 PGR102G1196 PGR102G0712

Chromatin organisation > post-translational histone modification > histone phosphorylation > protein kinase (Haspin) (1):
PGR083G2161

Identifier: 12.3.5
Parent bin: Chromatin organisation > post-translational histone modification
Child terms with annotated genes: Chromatin organisation > post-translational histone modification > histone phosphorylation > protein kinase (AURORA) (3); Chromatin organisation > post-translational histone modification > histone phosphorylation > protein kinase (MLK) (4); Chromatin organisation > post-translational histone modification > histone phosphorylation > protein kinase (Haspin) (1)
